A KEGG organism pathway
Organism: Parerythrobacter aurantius (Prokaryotes > Bacteria > Alphaproteobacteria > Parerythrobacter)
Genes are placed on KEGG's reference pathway by orthology. The organism may not use every step.
Only part of this genome's gene assignments is listed here.

Reaction sequence 1 (genes listed for only part of it)
Step 1: Malonyl-[acyl-carrier protein] => Malonyl-[acp] methyl ester. Reaction R09543.
Step 2: Malonyl-[acp] methyl ester => 3-Ketoglutaryl-[acp] methyl ester. Malonyl-[acp] methyl ester + Malonyl-[acyl-carrier protein] <=> 3-Ketoglutaryl-[acp] methyl ester + CO2 + Acyl-carrier protein (R10115, EC 2.3.1.179). Catalysed by 3-oxoacyl-[acyl-carrier-protein] synthase II: fabF (WAB17_13820).
Step 3: 3-Ketoglutaryl-[acp] methyl ester => 3-Hydroxyglutaryl-[acp] methyl ester. 3-Ketoglutaryl-[acp] methyl ester + NADPH + H+ <=> 3-Hydroxyglutaryl-[acp] methyl ester + NADP+ (R10116, EC 1.1.1.100). Catalysed by 3-oxoacyl-[acyl-carrier protein] reductase: WAB17_11075.
Step 4: 3-Hydroxyglutaryl-[acp] methyl ester => Enoylglutaryl-[acp] methyl ester. Reaction R10117.
Step 5: Enoylglutaryl-[acp] methyl ester => Glutaryl-[acp] methyl ester. Enoylglutaryl-[acp] methyl ester + NADPH + H+ <=> Glutaryl-[acp] methyl ester + NADP+ (R10118, EC 1.3.1.10). Catalysed by enoyl-[acyl-carrier protein] reductase I: fabI (WAB17_06505).
Step 6: Glutaryl-[acp] methyl ester => 3-Ketopimeloyl-[acp] methyl ester. Glutaryl-[acp] methyl ester + Malonyl-[acyl-carrier protein] <=> 3-Ketopimeloyl-[acp] methyl ester + CO2 + Acyl-carrier protein (R10119, EC 2.3.1.179). Catalysed by 3-oxoacyl-[acyl-carrier-protein] synthase II: fabF.
Step 7: 3-Ketopimeloyl-[acp] methyl ester => 3-Hydroxypimeloyl-[acp] methyl ester. 3-Ketopimeloyl-[acp] methyl ester + NADPH + H+ <=> 3-Hydroxypimeloyl-[acp] methyl ester + NADP+ (R10120, EC 1.1.1.100). Catalysed by 3-oxoacyl-[acyl-carrier protein] reductase: WAB17_11075.
Step 8: 3-Hydroxypimeloyl-[acp] methyl ester => Enoylpimeloyl-[acp] methyl ester. Reaction R10121.
Step 9: Enoylpimeloyl-[acp] methyl ester => Pimeloyl-[acyl-carrier protein] methyl ester. Enoylpimeloyl-[acp] methyl ester + NADPH + H+ <=> Pimeloyl-[acyl-carrier protein] methyl ester + NADP+ (R10122, EC 1.3.1.10). Catalysed by enoyl-[acyl-carrier protein] reductase I: fabI.
Step 10: Pimeloyl-[acyl-carrier protein] methyl ester => Pimeloyl-[acyl-carrier protein]. Reaction R09725.

Further reactions
Dethiobiotin => Biotin. Dethiobiotin + Sulfur donor + 2 S-Adenosyl-L-methionine + 2 e- + 2 H+ <=> Biotin + 2 L-Methionine + 2 5'-Deoxyadenosine (R01078, EC 2.8.1.6). Catalysed by biotin synthase: bioB (WAB17_13325).

This pathway is Biotin metabolism - Parerythrobacter aurantius.
KEGG pathway paui00780
Class: Metabolism > Metabolism of cofactors and vitamins

Biotin (vitamin H or vitamin B7) is the essential cofactor of biotin-dependent carboxylases, such as pyruvate carboxylase and acetyl-CoA carboxylase. Mammals cannot synthesize biotin, while in bacteria, fungi, and plants it is synthesized from pimelate thioester through different pathways. In E. coli and many organisms, pimelate thioester is derived from malonyl-ACP. The pathway starts with the methylation to malonyl-ACP methyl ester, followed by the fatty acid chain elongation cycle to form pimeloyl-ACP methyl ester, which is then demethylated to form pimeloyl-ACP. Pimeloyl-ACP is converted to biotin through the final four steps in the biotin bicyclic ring assembly, which are conserved among biotin-producing organisms. In B. subtilis, biotin is derived from pimeloyl-ACP formed by oxidative cleavage of long-chain acyl-ACPs. Some bacteria synthesize biotin from pimeloyl-CoA derived from pimelate. Biotin is covalently attached to biotin-dependent carboxylase by biotin protein ligase, also known as holocarboxylase synthase in mammals, to form an active holocarboxylase. After degradation of the biotinylated carboxylase into biocytin, it is further degraded by biotinidase to release free biotin, which is recycled in holocarboxylase synthesis. Biotin is catabolized by beta-oxidation of the valeric acid side chain or oxidation of sulfur in the heterocyclic ring.
